Riboflavin biosynthesis in Wallemia ichthyophaga EXF-994

Class: Cofactor biosynthesis. Proteins placed by automatic annotation (unreviewed entries).

Sub-pathway: 2-hydroxy-3-oxobutyl phosphate from D-ribulose 5-phosphate
Step 1 of 1: 3,4-dihydroxy-2-butanone-4-phosphate synthase (EC 4.1.99.12). Genes: J056_003527 (R9ALL1)
  D-ribulose 5-phosphate = (2S)-2-hydroxy-3-oxobutyl phosphate + formate + H(+) [RHEA:18457]

Sub-pathway: riboflavin from 2-hydroxy-3-oxobutyl phosphate and 5-amino-6-(D-ribitylamino)uracil
Step 1 of 2: 6,7-dimethyl-8-ribityllumazine synthase (EC 2.5.1.78). Genes: J056_004157 (R9AMP9)
  (2S)-2-hydroxy-3-oxobutyl phosphate + 5-amino-6-(D-ribitylamino)uracil = 6,7-dimethyl-8-(1-D-ribityl)lumazine + phosphate + 2 H2O + H(+) [RHEA:26152]
